A KEGG organism pathway
Organism: Sinorhizobium terangae (Prokaryotes > Bacteria > Alphaproteobacteria > Sinorhizobium)
Projected from a reference pathway through KEGG orthologs, so not all of it need apply to this organism.

[Reaction sequence 1]
1. Benzoate => (1R,6S)-1,6-Dihydroxycyclohexa-2,4-diene-1-carboxylate. Benzoate + NADH + H+ + Oxygen <=> (1R,6S)-1,6-Dihydroxycyclohexa-2,4-diene-1-carboxylate + NAD+ (R05621, EC 1.14.12.10). Catalysed by benzoate/toluate 1,2-dioxygenase subunit alpha: QA637_26200; benzoate/toluate 1,2-dioxygenase subunit beta: benB (QA637_26195); benzoate/toluate 1,2-dioxygenase reductase component: benC (QA637_26190).
2. (1R,6S)-1,6-Dihydroxycyclohexa-2,4-diene-1-carboxylate => Catechol. (1R,6S)-1,6-Dihydroxycyclohexa-2,4-diene-1-carboxylate + NAD+ <=> Catechol + NADH + CO2 + H+ (R00813, EC 1.3.1.25). Catalysed by dihydroxycyclohexadiene carboxylate dehydrogenase: benD (QA637_26185).
3. New starting compound: Toluate => cis-1,2-Dihydroxy-4-methylcyclohexa-3,5-diene-1-carboxylate. Toluate + Oxygen + NADH + H+ <=> cis-1,2-Dihydroxy-4-methylcyclohexa-3,5-diene-1-carboxylate + NAD+ (R05290, EC 1.14.12.-). Catalysed by benzoate/toluate 1,2-dioxygenase subunit alpha: QA637_26200; benzoate/toluate 1,2-dioxygenase subunit beta: benB; benzoate/toluate 1,2-dioxygenase reductase component: benC.
4. cis-1,2-Dihydroxy-4-methylcyclohexa-3,5-diene-1-carboxylate => 4-Methylcatechol. cis-1,2-Dihydroxy-4-methylcyclohexa-3,5-diene-1-carboxylate + NAD+ <=> 4-Methylcatechol + CO2 + NADH + H+ (R05292, EC 1.3.1.67). Catalysed by dihydroxycyclohexadiene carboxylate dehydrogenase: benD.
5. New starting compound: o-Toluate => 1,2-Dihydroxy-6-methylcyclohexa-3,5-dienecarboxylate. o-Toluate + Oxygen + NADH + H+ <=> 1,2-Dihydroxy-6-methylcyclohexa-3,5-dienecarboxylate + NAD+ (R05428, EC 1.14.12.-). Catalysed by benzoate/toluate 1,2-dioxygenase subunit alpha: QA637_26200; benzoate/toluate 1,2-dioxygenase subunit beta: benB; benzoate/toluate 1,2-dioxygenase reductase component: benC.
6. 1,2-Dihydroxy-6-methylcyclohexa-3,5-dienecarboxylate => 2,3-Dihydroxytoluene. 1,2-Dihydroxy-6-methylcyclohexa-3,5-dienecarboxylate + NAD+ <=> 2,3-Dihydroxytoluene + NADH + CO2 + H+ (R05314, EC 1.3.1.68). Catalysed by dihydroxycyclohexadiene carboxylate dehydrogenase: benD.
7. New starting compound: m-Methylbenzoate => 1,6-Dihydroxy-5-methylcyclohexa-2,4-dienecarboxylate. m-Methylbenzoate + NADH + Oxygen + H+ <=> 1,6-Dihydroxy-5-methylcyclohexa-2,4-dienecarboxylate + NAD+ (R05665, EC 1.14.12.-). Catalysed by benzoate/toluate 1,2-dioxygenase subunit alpha: QA637_26200; benzoate/toluate 1,2-dioxygenase subunit beta: benB; benzoate/toluate 1,2-dioxygenase reductase component: benC.
8. 1,6-Dihydroxy-5-methylcyclohexa-2,4-dienecarboxylate => 2,3-Dihydroxytoluene. 1,6-Dihydroxy-5-methylcyclohexa-2,4-dienecarboxylate + NAD+ <=> 2,3-Dihydroxytoluene + CO2 + NADH + H+ (R05309, EC 1.3.1.-). Catalysed by dihydroxycyclohexadiene carboxylate dehydrogenase: benD.

[Further reactions]
  4-Methylcatechol => 2-Hydroxy-5-methyl-cis,cis-muconic semialdehyde. 4-Methylcatechol + Oxygen <=> 2-Hydroxy-5-methyl-cis,cis-muconic semialdehyde (R05295, EC 1.13.11.2). Catalysed by catechol 2,3-dioxygenase: QA637_03135.
  2-Hydroxy-5-methyl-cis,cis-muconate <=> 2-Oxo-5-methyl-cis-muconate (R05389, EC 5.3.2.6). Catalysed by 4-oxalocrotonate tautomerase: QA637_08435, QA637_23930.
  2-Hydroxy-5-methyl-cis,cis-muconic semialdehyde => 2-Hydroxy-cis-hex-2,4-dienoate. 2-Hydroxy-5-methyl-cis,cis-muconic semialdehyde + H2O <=> Formate + 2-Hydroxy-cis-hex-2,4-dienoate (R05865, EC 3.7.1.9). Catalysed by 2-hydroxymuconate-semialdehyde hydrolase: QA637_28910.
  Toluate => cis-1,2-Dihydroxy-4-methylcyclohexa-3,5-diene-1-carboxylate. Toluate + Oxygen + NADPH + H+ <=> cis-1,2-Dihydroxy-4-methylcyclohexa-3,5-diene-1-carboxylate + NADP+ (R05291, EC 1.14.12.-). Catalysed by benzoate/toluate 1,2-dioxygenase subunit alpha: QA637_26200; benzoate/toluate 1,2-dioxygenase subunit beta: benB; benzoate/toluate 1,2-dioxygenase reductase component: benC.
  cis-1,2-Dihydroxy-4-methylcyclohexa-3,5-diene-1-carboxylate => 4-Methylcatechol. cis-1,2-Dihydroxy-4-methylcyclohexa-3,5-diene-1-carboxylate + NADP+ <=> 4-Methylcatechol + CO2 + NADPH + H+ (R05293, EC 1.3.1.67). Catalysed by dihydroxycyclohexadiene carboxylate dehydrogenase: benD.
  2,3-Dihydroxytoluene => 2-Hydroxy-6-keto-2,4-heptadienoate. 2,3-Dihydroxytoluene + Oxygen <=> 2-Hydroxy-6-keto-2,4-heptadienoate (R04089, EC 1.13.11.2). Catalysed by catechol 2,3-dioxygenase: QA637_03135.

Name of this pathway: Xylene degradation - Sinorhizobium terangae
KEGG pathway steg00622
Class: Metabolism > Xenobiotics biodegradation and metabolism

[Modules complete in this genome]
  Benzoate degradation, benzoate => catechol / methylbenzoate => methylcatechol (M00551)
